Organism: Beta vulgaris subsp. vulgaris
Source: MapMan bin assignment (MapMan store resource 534)

Lysophospholipase (1):
bv5_104060_xnon

Synthase (2):
bv7_166540_ocph, bv4_077280_hzzr

Synthase (1):
bv3_053700_guto

MapMan bin: Cell wall organisation > cutin and suberin > cutin polyester biosynthesis
Identifier: 21.9.5
Parent bin: Cell wall organisation > cutin and suberin
Child terms with annotated genes: Cell wall organisation > cutin and suberin > cutin polyester biosynthesis > lysophospholipase (BDG) (1); Cell wall organisation > cutin and suberin > cutin polyester biosynthesis > cutin synthase (CD) (2); Cell wall organisation > cutin and suberin > cutin polyester biosynthesis > cutin synthase (DCR) (1)
